One subsystem of Fruitfly-GEM, a genome-scale metabolic model of Drosophila melanogaster, version 2.1.0: 32 reactions and 11 genes.

reaction | equation | compartment | EC | gene rule | PMID
very-long-chain 3-oxoacyl-CoA synthase (malonyl-CoA) | H+ + malonyl-CoA + oleoyl-CoA -> 3-oxo-11-cis-eicosenoyl-CoA + CO2 + CoA | cytosol | 2.3.1.199 | CG31522 or CG31523 or Elovl7 or Elo68α or Elo68β or Baldspot | 10970790
hydroxysteroid 17-beta dehydrogenase (3-oxo-11-cis-eicosenoyl-CoA) | 3-oxo-11-cis-eicosenoyl-CoA + H+ + NADPH -> 3(S)-hydroxy-11-cis-eicosenoyl-CoA + NADP+ | cytosol | 1.1.1.330 | spidey | 10970790
very-long-chain (3R)-3-hydroxyacyl-CoA dehydratase | 3(S)-hydroxy-11-cis-eicosenoyl-CoA -> H2O + trans,cis-2,11-eicosadienoyl-CoA | cytosol | 4.2.1.134 | Hacd2 or CG9921 or Hacd1 | 10970790
very-long-chain enoyl-CoA reductase (trans,cis-2,11-eicosadienoyl-CoA) | H+ + NADPH + trans,cis-2,11-eicosadienoyl-CoA -> (11Z)-eicosenoyl-CoA + NADP+ | cytosol | 1.3.1.93 | Sc2 | 10970790
very-long-chain 3-oxoacyl-CoA synthase ((11Z)-eicosenoyl-CoA) | (11Z)-eicosenoyl-CoA + H+ + malonyl-CoA -> 3-oxo-13cis-docosenoyl-CoA + CO2 + CoA | cytosol | 2.3.1.199 | CG31522 or CG31523 or Elovl7 or Elo68α or Elo68β or Baldspot | 10970790
hydroxysteroid 17-beta dehydrogenase (3-oxo-13cis-docosenoyl-CoA) | 3-oxo-13cis-docosenoyl-CoA + H+ + NADPH -> 3(S)-hydroxy-13-cis-docosenoyl-CoA + NADP+ | cytosol | 1.1.1.330 | spidey | 10970790
very-long-chain (3R)-3-hydroxyacyl-CoA dehydratase | 3(S)-hydroxy-13-cis-docosenoyl-CoA -> H2O + trans,cis-2,13-docosadienoyl-CoA | cytosol | 4.2.1.134 | Hacd2 or CG9921 or Hacd1 | 10970790
very-long-chain enoyl-CoA reductase (trans,cis-2,13-docosadienoyl-CoA) | H+ + NADPH + trans,cis-2,13-docosadienoyl-CoA -> (13Z)-docosenoyl-CoA + NADP+ | cytosol | 1.3.1.93 | Sc2 | 10970790
very-long-chain 3-oxoacyl-CoA synthase ((13Z)-docosenoyl-CoA) | (13Z)-docosenoyl-CoA + H+ + malonyl-CoA -> 3-oxo-cis-15-tetracosaenoyl-CoA + CO2 + CoA | cytosol | 2.3.1.199 | CG31522 or CG31523 or Elovl7 or Elo68α or Elo68β or Baldspot | 10970790
hydroxysteroid 17-beta dehydrogenase (3-oxo-cis-15-tetracosaenoyl-CoA) | 3-oxo-cis-15-tetracosaenoyl-CoA + H+ + NADPH -> 3(S)-hydroxy-cis-15-tetracosaenoyl-CoA + NADP+ | cytosol | 1.1.1.330 | spidey | 10970790
very-long-chain (3R)-3-hydroxyacyl-CoA dehydratase (3(S)-hydroxy-cis-15...) | 3(S)-hydroxy-cis-15-tetracosaenoyl-CoA -> H2O + trans,cis-2,15-tetracosadienoyl-CoA | cytosol | 4.2.1.134 | Hacd2 or CG9921 or Hacd1 | 10970790
very-long-chain enoyl-CoA reductase (trans,cis-2,15-tetracosadienoyl-CoA) | H+ + NADPH + trans,cis-2,15-tetracosadienoyl-CoA -> (15Z)-tetracosenoyl-CoA + NADP+ | cytosol | 1.3.1.93 | Sc2 | 10970790
very-long-chain 3-oxoacyl-CoA synthase ((15Z)-tetracosenoyl-CoA) | (15Z)-tetracosenoyl-CoA + H+ + malonyl-CoA -> 3-oxo-hexacosenoyl-CoA + CO2 + CoA | cytosol | 2.3.1.199 | CG31522 or CG31523 or Elovl7 or Elo68α or Elo68β or Baldspot | 10970790
hydroxysteroid 17-beta dehydrogenase (3-oxo-hexacosenoyl-CoA) | 3-oxo-hexacosenoyl-CoA + H+ + NADPH -> 3(S)-hydroxy-hexacosenoyl-CoA + NADP+ | cytosol | 1.1.1.330 | spidey | 10970790
very-long-chain (3R)-3-hydroxyacyl-CoA dehydratase | 3(S)-hydroxy-hexacosenoyl-CoA -> H2O + trans,cis-2,17-hexacosadienoyl-CoA | cytosol | 4.2.1.134 | Hacd2 or CG9921 or Hacd1 | 10970790
very-long-chain enoyl-CoA reductase (trans,cis-2,17-hexacosadienoyl-CoA) | H+ + NADPH + trans,cis-2,17-hexacosadienoyl-CoA -> hexacosenoyl-CoA + NADP+ | cytosol | 1.3.1.93 | Sc2 | 10970790
very-long-chain 3-oxoacyl-CoA synthase (cis-vaccenoyl-CoA) | cis-vaccenoyl-CoA + H+ + malonyl-CoA -> 3-oxo-13-cis-eicosenoyl-CoA + CO2 + CoA | cytosol | 2.3.1.199 | CG31522 or CG31523 or Elovl7 or Elo68α or Elo68β or Baldspot | 10970790
hydroxysteroid 17-beta dehydrogenase (3-oxo-13-cis-eicosenoyl-CoA) | 3-oxo-13-cis-eicosenoyl-CoA + H+ + NADPH -> 3(S)-hydroxy-13-cis-eicosenoyl-CoA + NADP+ | cytosol | 1.1.1.330 | spidey | 10970790
very-long-chain (3R)-3-hydroxyacyl-CoA dehydratase | 3(S)-hydroxy-13-cis-eicosenoyl-CoA -> H2O + trans,cis-2,13-eicosadienoyl-CoA | cytosol | 4.2.1.134 | Hacd2 or CG9921 or Hacd1 | 10970790
very-long-chain enoyl-CoA reductase (trans,cis-2,13-eicosadienoyl-CoA) | H+ + NADPH + trans,cis-2,13-eicosadienoyl-CoA -> (13Z)-eicosenoyl-CoA + NADP+ | cytosol | 1.3.1.93 | Sc2 | 10970790
very-long-chain 3-oxoacyl-CoA synthase ((7Z)-octadecenoyl-CoA) | (7Z)-octadecenoyl-CoA + H+ + malonyl-CoA -> 3-oxo-9-cis-eicosenoyl-CoA + CO2 + CoA | cytosol | 2.3.1.199 | CG31522 or CG31523 or Elovl7 or Elo68α or Elo68β or Baldspot | 10970790
hydroxysteroid 17-beta dehydrogenase (3-oxo-9-cis-eicosenoyl-CoA) | 3-oxo-9-cis-eicosenoyl-CoA + H+ + NADPH -> 3(S)-hydroxy-9-cis-eicosenoyl-CoA + NADP+ | cytosol | 1.1.1.330 | spidey | 10970790
very-long-chain (3R)-3-hydroxyacyl-CoA dehydratase | 3(S)-hydroxy-9-cis-eicosenoyl-CoA -> H2O + trans,cis-2,9-eicosadienoyl-CoA | cytosol | 4.2.1.134 | Hacd2 or CG9921 or Hacd1 | 10970790
very-long-chain enoyl-CoA reductase (trans,cis-2,9-eicosadienoyl-CoA) | H+ + NADPH + trans,cis-2,9-eicosadienoyl-CoA -> 9-eicosenoyl-CoA + NADP+ | cytosol | 1.3.1.93 | Sc2 | 10970790
very-long-chain 3-oxoacyl-CoA synthase (9-eicosenoyl-CoA) | 9-eicosenoyl-CoA + H+ + malonyl-CoA -> 3-oxo-11cis-docosenoyl-CoA + CO2 + CoA | cytosol | 2.3.1.199 | CG31522 or CG31523 or Elovl7 or Elo68α or Elo68β or Baldspot | 10970790
hydroxysteroid 17-beta dehydrogenase (3-oxo-11cis-docosenoyl-CoA) | 3-oxo-11cis-docosenoyl-CoA + H+ + NADPH -> 3(S)-hydroxy-11-cis-docosenoyl-CoA + NADP+ | cytosol | 1.1.1.330 | spidey | 10970790
very-long-chain (3R)-3-hydroxyacyl-CoA dehydratase | 3(S)-hydroxy-11-cis-docosenoyl-CoA -> H2O + trans,cis-2,11-docosadienoyl-CoA | cytosol | 4.2.1.134 | Hacd2 or CG9921 or Hacd1 | 10970790
very-long-chain enoyl-CoA reductase (trans,cis-2,11-docosadienoyl-CoA) | H+ + NADPH + trans,cis-2,11-docosadienoyl-CoA -> (11Z)-docosenoyl-CoA + NADP+ | cytosol | 1.3.1.93 | Sc2 | 10970790
very-long-chain 3-oxoacyl-CoA synthase ((6Z,9Z)-octadecadienoyl-CoA) | (6Z,9Z)-octadecadienoyl-CoA + H+ + malonyl-CoA -> 3-oxo-eicosadienoyl-CoA + CO2 + CoA | cytosol | 2.3.1.199 | CG31522 or CG31523 or Elovl7 or Elo68α or Elo68β or Baldspot | 10970790
hydroxysteroid 17-beta dehydrogenase (3-oxo-eicosadienoyl-CoA) | 3-oxo-eicosadienoyl-CoA + H+ + NADPH -> 3(S)-hydroxy-3-oxo-eicosadienoyl-CoA + NADP+ | cytosol | 1.1.1.330 | spidey | 10970790
very-long-chain (3R)-3-hydroxyacyl-CoA dehydratase | 3(S)-hydroxy-3-oxo-eicosadienoyl-CoA -> H2O + trans,cis-2,8,11-eicosatrienoyl-CoA | cytosol | 4.2.1.134 | Hacd2 or CG9921 or Hacd1 | 10970790
very-long-chain enoyl-CoA reductase (trans,cis-2,8,11-eicosatrienoyl-CoA) | H+ + NADPH + trans,cis-2,8,11-eicosatrienoyl-CoA -> (8Z,11Z)-eicosadienoyl-CoA + NADP+ | cytosol | 1.3.1.93 | Sc2 | 10970790

Genes: CG31522, CG31523, Elovl7, Elo68α, Elo68β, Baldspot, spidey, Hacd2, CG9921, Hacd1, Sc2

Subsystem: Fatty acid biosynthesis (unsaturated)